Hydrogen sulfide biosynthesis in Kwoniella mangroviensis CBS 10435

Class: Sulfur metabolism. Proteins placed by automatic annotation (unreviewed entries).

Sub-pathway: sulfite from sulfate
Step 1 of 3: sulfate adenylyltransferase (EC 2.7.7.4); adenylyl-sulfate kinase (EC 2.7.1.25). Genes: MET3 (L486_00892, A0A1B9J0D7)
  sulfate + ATP + H(+) = adenosine 5'-phosphosulfate + diphosphate [RHEA:18133]
  adenosine 5'-phosphosulfate + ATP = 3'-phosphoadenylyl sulfate + ADP + H(+) [RHEA:24152]
Step 2 of 3: adenylyl-sulfate kinase (EC 2.7.1.25). Genes: L486_04709 (A0A1B9INW6)
  adenosine 5'-phosphosulfate + ATP = 3'-phosphoadenylyl sulfate + ADP + H(+) [RHEA:24152]
